Organism: Ixodes ricinus. Proteins placed by automatic annotation (unreviewed entries).

Sub-pathway: protoporphyrin-IX from protoporphyrinogen-IX
Step 1 of 1: protoporphyrinogen oxidase (EC 1.3.3.4). Genes: V5IK26
  protoporphyrinogen IX + 3 O2 = protoporphyrin IX + 3 H2O2 [RHEA:25576]

Not placed at a step:
Other members. Genes: V5HWZ5, A0A0K8R313, A0A131XVR2

Pathway: protoporphyrin-IX biosynthesis (porphyrin-containing compound metabolism) in Ixodes ricinus.
